Organism: Brumimicrobium oceani. Proteins placed by automatic annotation (unreviewed entries).

Sub-pathway: isopentenyl diphosphate from 1-deoxy-D-xylulose 5-phosphate
Step 1 of 6: 1-deoxy-D-xylulose-5-phosphate reductoisomerase (EC 1.1.1.267). Genes: dxr (DIT68_10025, A0A2U2XBT9)
  2-C-methyl-D-erythritol 4-phosphate + NADP(+) = 1-deoxy-D-xylulose 5-phosphate + NADPH + H(+) [RHEA:13717]
Step 2 of 6: 2-C-methyl-D-erythritol 4-phosphate cytidylyltransferase (EC 2.7.7.60). Genes: ispD (DIT68_11340, A0A2U2XB27)
  2-C-methyl-D-erythritol 4-phosphate + CTP + H(+) = 4-CDP-2-C-methyl-D-erythritol + diphosphate [RHEA:13429]
Step 3 of 6: 4-(cytidine 5'-diphospho)-2-C-methyl-D-erythritol kinase (EC 2.7.1.148). Genes: ispE (DIT68_00665, A0A2U2XGC9)
  4-CDP-2-C-methyl-D-erythritol + ATP = 4-CDP-2-C-methyl-D-erythritol 2-phosphate + ADP + H(+) [RHEA:18437]
Step 4 of 6: 2-C-methyl-D-erythritol 2,4-cyclodiphosphate synthase (EC 4.6.1.12). Genes: ispF (DIT68_05445, A0A2U2XE74)
  4-CDP-2-C-methyl-D-erythritol 2-phosphate = 2-C-methyl-D-erythritol 2,4-cyclic diphosphate + CMP [RHEA:23864]
Step 5 of 6: (E)-4-hydroxy-3-methylbut-2-enyl-diphosphate synthase (flavodoxin) (EC 1.17.7.3); (E)-4-hydroxy-3-methylbut-2-enyl-diphosphate synthase (ferredoxin) (EC 1.17.7.1). Genes: ispG (DIT68_12385, A0A2U2XAW5)
  (2E)-4-hydroxy-3-methylbut-2-enyl diphosphate + oxidized [flavodoxin] + H2O + 2 H(+) = 2-C-methyl-D-erythritol 2,4-cyclic diphosphate + reduced [flavodoxin] [RHEA:43604]
  (2E)-4-hydroxy-3-methylbut-2-enyl diphosphate + 2 oxidized [2Fe-2S]-[ferredoxin] + H2O = 2-C-methyl-D-erythritol 2,4-cyclic diphosphate + 2 reduced [2Fe-2S]-[ferredoxin] + H(+) [RHEA:26119]

Pathway: isopentenyl diphosphate biosynthesis via DXP pathway (isoprenoid biosynthesis) in Brumimicrobium oceani.
